# Alanine, aspartate and glutamate metabolism - Drosophila persimilis
KEGG pathway dpe00250
Organism: Drosophila persimilis (Eukaryotes > Animals > Insects > Diptera)
Derived from the reference map by orthology, which does not show that the pathway is active here.
Class: Metabolism > Amino acid metabolism

## GABA (gamma-Aminobutyrate) shunt (module M00027, complete in this genome)
1) L-Glutamate => 4-Aminobutanoate. L-Glutamate <=> 4-Aminobutanoate + CO2 (R00261, EC 4.1.1.15). Catalysed by glutamate decarboxylase: Gad1 (6603300).
2) 4-Aminobutanoate <=> Succinate semialdehyde. 4-Aminobutanoate + 2-Oxoglutarate <=> Succinate semialdehyde + L-Glutamate (R01648, EC 2.6.1.19). Catalysed by 4-aminobutyrate aminotransferase / (S)-3-amino-2-methylpropionate transaminase: Gabat (6603329).
3) Succinate semialdehyde => Succinate. Succinate semialdehyde + NAD+ + H2O <=> Succinate + NADH + H+ (R00713, EC 1.2.1.24). Catalysed by succinate-semialdehyde dehydrogenase: Ssadh (6591855).

## Further reactions
- L-Glutamate <=> Ammonia + 2-Oxoglutarate. L-Glutamate + NAD+ + H2O <=> 2-Oxoglutarate + Ammonia + NADH + H+ (R00243, EC 1.4.1.3). Catalysed by glutamate dehydrogenase (NAD(P)+): Gdh (6587354), bb8 (6587982), 6603754.
- L-Glutamine + 2-Oxoglutarate => L-Glutamate. 2 L-Glutamate + NAD+ <=> L-Glutamine + 2-Oxoglutarate + NADH + H+ (R00093, EC 1.4.1.14). Catalysed by glutamate synthase (NADH): 6601003.
- L-Glutamate <=> Ammonia + 2-Oxoglutarate. L-Glutamate + NADP+ + H2O <=> 2-Oxoglutarate + Ammonia + NADPH + H+ (R00248, EC 1.4.1.3). Catalysed by glutamate dehydrogenase (NAD(P)+): Gdh, bb8, 6603754.
- L-Glutamate => L-Glutamine. ATP + L-Glutamate + Ammonia <=> ADP + Orthophosphate + L-Glutamine (R00253, EC 6.3.1.2). Catalysed by glutamine synthetase: Gs1 (6595600), Gs2 (6599188).
- L-Glutamine => Ammonia + L-Glutamate. L-Glutamine + H2O <=> L-Glutamate + Ammonia (R00256, EC 3.5.1.2, 6.3.5.5). Catalysed by glutaminase: GLS (6592222); carbamoyl-phosphate synthase / aspartate carbamoyltransferase / dihydroorotase: rudimentary (6598264).
- L-Glutamine => Carbamoyl phosphate. 2 ATP + L-Glutamine + HCO3- + H2O <=> 2 ADP + Orthophosphate + L-Glutamate + Carbamoyl phosphate (R00575, EC 6.3.5.5). Catalysed by carbamoyl-phosphate synthase / aspartate carbamoyltransferase / dihydroorotase: rudimentary.
- 2-Oxoglutaramate => 2-Oxoglutarate. 2-Oxoglutaramate + H2O <=> 2-Oxoglutarate + Ammonia (R00269, EC 3.5.1.3). Catalysed by omega-amidase: 6594918, 6594601.
- L-Glutamine => D-Glucosamine 6-phosphate. L-Glutamine + D-Fructose 6-phosphate <=> L-Glutamate + D-Glucosamine 6-phosphate (R00768, EC 2.6.1.16). Catalysed by glutamine---fructose-6-phosphate transaminase (isomerizing): 6594658, Gfat2 (6588398).
- L-Glutamine => 5-Phosphoribosylamine. 5-Phosphoribosylamine + Diphosphate + L-Glutamate <=> L-Glutamine + 5-Phospho-alpha-D-ribose 1-diphosphate + H2O (R01072, EC 2.4.2.14). Catalysed by amidophosphoribosyltransferase: 113566396, 6594164.
- (S)-1-Pyrroline-5-carboxylate <=> L-Glutamate. (S)-1-Pyrroline-5-carboxylate + NAD+ + 2 H2O <=> L-Glutamate + NADH + H+ (R00707, EC 1.2.1.88). Catalysed by 1-pyrroline-5-carboxylate dehydrogenase: 113567143, P5CDh1 (6595891).
- (S)-1-Pyrroline-5-carboxylate <=> L-Glutamate. (S)-1-Pyrroline-5-carboxylate + NADP+ + 2 H2O <=> L-Glutamate + NADPH + H+ (R00708, EC 1.2.1.88). Catalysed by 1-pyrroline-5-carboxylate dehydrogenase: 113567143, P5CDh1.
- L-Alanine <=> Pyruvate. L-Alanine + 2-Oxoglutarate <=> Pyruvate + L-Glutamate (R00258, EC 2.6.1.2). Catalysed by alanine transaminase: 6604509.
- L-Alanine => Pyruvate. L-Alanine + Glyoxylate <=> Pyruvate + Glycine (R00369, EC 2.6.1.44). Catalysed by alanine-glyoxylate transaminase / (R)-3-amino-2-methylpropionate-pyruvate transaminase: 6603439; alanine-glyoxylate transaminase / serine-glyoxylate transaminase / serine-pyruvate transaminase: Agxt (6596914).
- 2-Oxosuccinamate => Oxaloacetate. 2-Oxosuccinamate + H2O <=> Oxaloacetate + Ammonia (R00348, EC 3.5.1.3). Catalysed by omega-amidase: 6594918, 6594601.
- L-Aspartate <=> Oxaloacetate. L-Aspartate + 2-Oxoglutarate <=> Oxaloacetate + L-Glutamate (R00355, EC 2.6.1.1). Catalysed by aspartate aminotransferase, cytoplasmic: Got1 (6600975), 6589412; aspartate aminotransferase, mitochondrial: Got2 (6588950).
- D-Aspartate => Oxaloacetate. D-Aspartate + H2O + Oxygen <=> Oxaloacetate + Ammonia + Hydrogen peroxide (R00359, EC 1.4.3.1). Catalysed by D-aspartate oxidase: Daao1 (6592992).
- L-Asparagine => L-Aspartate. L-Asparagine + H2O <=> L-Aspartate + Ammonia (R00485, EC 3.5.1.1). Catalysed by L-asparaginase / beta-aspartyl-peptidase: 6597811.
- L-Aspartate <=> L-Asparagine. ATP + L-Aspartate + L-Glutamine + H2O <=> AMP + Diphosphate + L-Asparagine + L-Glutamate (R00578, EC 6.3.5.4). Catalysed by asparagine synthase (glutamine-hydrolysing): AsnS (6602991).
- L-Aspartate => N6-(1,2-Dicarboxyethyl)-AMP. GTP + IMP + L-Aspartate <=> GDP + Orthophosphate + N6-(1,2-Dicarboxyethyl)-AMP (R01135, EC 6.3.4.4). Catalysed by adenylosuccinate synthase: Adss (6587693).
- N6-(1,2-Dicarboxyethyl)-AMP => Fumarate. N6-(1,2-Dicarboxyethyl)-AMP <=> Fumarate + AMP (R01083, EC 4.3.2.2). Catalysed by adenylosuccinate lyase: Adsl (6587301).
- L-Aspartate => N-Carbamoyl-L-aspartate. Carbamoyl phosphate + L-Aspartate <=> Orthophosphate + N-Carbamoyl-L-aspartate (R01397, EC 2.1.3.2). Catalysed by carbamoyl-phosphate synthase / aspartate carbamoyltransferase / dihydroorotase: rudimentary.
- L-Aspartate => N-(L-Arginino)succinate. ATP + L-Citrulline + L-Aspartate <=> AMP + Diphosphate + N-(L-Arginino)succinate (R01954, EC 6.3.4.5). Catalysed by argininosuccinate synthase: Ass (6591747).
- N-(L-Arginino)succinate => Fumarate. N-(L-Arginino)succinate <=> Fumarate + L-Arginine (R01086, EC 4.3.2.1). Catalysed by argininosuccinate lyase: Argl (6593511).

## Modules complete in this genome
- GABA (gamma-Aminobutyrate) shunt (M00027)
